AGORA2 Bacteroides thetaiotaomicron ERR2230081: Transport, periplasmatic (part 2 of 2)
Organism: Bacteroides thetaiotaomicron ERR2230081
316 reactions.

163. Product GAM2STASE_HS3, GlcN-IdoA-GlcNAc-GlcA-Gal-Gal-Xyl-L-Ser (protein) diffusion extracellular to periplasm (HSPG_DEGR_11tex)
   Heparan sulfate degradation product 11 [extracellular space] <=> Heparan sulfate degradation product 11 [periplasm]

164. Product GLCNACASE_HS2, GlcA-GlcNAc-IdoA-Gal-Gal-Xyl-L-Ser (protein) diffusion extracellular to periplasm (HSPG_DEGR_12tex)
   Heparan sulfate degradation product 12 [extracellular space] <=> Heparan sulfate degradation product 12 [periplasm]

165. Product GLCAASE_HS, GlcNAc-IdoA-Gal-Gal-Xyl-L-Ser (protein) diffusion extracellular to periplasm (HSPG_DEGR_13tex)
   Heparan sulfate degradation product 13 [extracellular space] <=> Heparan sulfate degradation product 13 [periplasm]

166. Product GLCNACASE_HS3, IdoA-Gal-Gal-Xyl-L-Ser (protein) diffusion extracellular to periplasm (HSPG_DEGR_14tex)
   Heparan sulfate degradation product 14 [extracellular space] <=> Heparan sulfate degradation product 14 [periplasm]

167. Product IDOURASE_HS3, Gal-Gal-Xyl-L-Ser (protein) diffusion extracellular to periplasm (HSPG_DEGR_15tex)
   Heparan sulfate degradation product 15 [extracellular space] <=> Heparan sulfate degradation product 15 [periplasm]

168. Product 1 HEPARL1_e, IdoA-GlcN2,6diS-GlcA-GlcN2,3,6triS diffusion extracellular to periplasm (HSPG_DEGR_1tex)
   Heparan sulfate degradation product 1 [extracellular space] <=> Heparan sulfate degradation product 1 [periplasm]

169. Product 2 HEPARL1_e, IdoA2S-GlcN2,6diS-IdoA2S-GlcNAc3S-GlcA-Gal-Gal-Xyl-L-Ser (protein) diffusion extracellular to periplasm (HSPG_DEGR_2tex)
   Heparan sulfate degradation product 2 [extracellular space] <=> Heparan sulfate degradation product 2 [periplasm]

170. Product IDOURASE_HS1, GlcN2,6diS-GlcA-GlcN2,3,6triS diffusion extracellular to periplasm (HSPG_DEGR_3tex)
   Heparan sulfate degradation product 3 [extracellular space] <=> Heparan sulfate degradation product 3 [periplasm]

171. Product AS6TASE_HS1, GlcN2S-GlcA-GlcN2,3diS diffusion extracellular to periplasm (HSPG_DEGR_4tex)
   Heparan sulfate degradation product 4 [extracellular space] <=> Heparan sulfate degradation product 4 [periplasm]

172. Product AS3TASE_HS1, GlcN2S-GlcA-GlcN2S diffusion extracellular to periplasm (HSPG_DEGR_5tex)
   Heparan sulfate degradation product 5 [extracellular space] <=> Heparan sulfate degradation product 5 [periplasm]

173. Product GAM2STASE_HS2, GlcN-GlcA-GlcN diffusion extracellular to periplasm (HSPG_DEGR_6tex)
   Heparan sulfate degradation product 6 [extracellular space] <=> Heparan sulfate degradation product 6 [periplasm]

174. Product IS2TASE_HS1, IdoA-GlcN2,6diS-IdoA-GlcNAc3S-GlcA-Gal-Gal-Xyl-L-Ser (protein) diffusion extracellular to periplasm (HSPG_DEGR_7tex)
   Heparan sulfate degradation product 7 [extracellular space] <=> Heparan sulfate degradation product 7 [periplasm]

175. Product IDOURASE_HS2, GlcN2,6diS-IdoA-GlcNAc3S-GlcA-Gal-Gal-Xyl-L-Ser (protein) diffusion extracellular to periplasm (HSPG_DEGR_8tex)
   Heparan sulfate degradation product 8 [extracellular space] <=> Heparan sulfate degradation product 8 [periplasm]

176. Product AS6TASE_HS2, GlcN2S-IdoA-GlcNAc3S-GlcA-Gal-Gal-Xyl-L-Ser (protein) diffusion extracellular to periplasm (HSPG_DEGR_9tex)
   Heparan sulfate degradation product 9 [extracellular space] <=> Heparan sulfate degradation product 9 [periplasm]

177. Undegradable product GALASE_HS, Xyl-L-Ser (protein) diffusion extracellular to periplasm (HSPG_RESTtex)
   Undegradable product Heparan sulfate [extracellular space] <=> Undegradable product Heparan sulfate [periplasm]

178. heparan sulfate proteoglycan diffusion extracellular to periplasm (HSPGtex)
   heparan sulfate proteoglycan [extracellular space] <=> heparan sulfate proteoglycan [periplasm]

179. Hypoxanthine diffusion extracellular to periplasm (HXANtex)
   Hypoxanthine [extracellular space] <=> Hypoxanthine [periplasm]

180. proton diffusion extracellular to periplasm (Htex)
   proton [extracellular space] <=> proton [periplasm]

181. L-iduronate diffusion extracellular to periplasm (IDOURtex)
   L-iduronate [extracellular space] <=> L-iduronate [periplasm]

182. Indole diffusion extracellular to periplasm (INDOLEtex)
   Indole [extracellular space] <=> Indole [periplasm]

183. Indole transport via proton symport, reversible, periplasmatic (INDOLEt2rpp)
   proton [periplasm] + Indole [periplasm] <=> proton [cytosol] + Indole [cytosol]

184. Inosine diffusion extracellular to periplasm (INStex)
   Inosine [extracellular space] <=> Inosine [periplasm]

185. Inosine Transport in via Proton Symport, Reversible, periplasmatic (INSt2pp)
   proton [periplasm] + Inosine [periplasm] <=> proton [cytosol] + Inosine [cytosol]

186. Chicory inulin, 30 monosaccharide units (29 fru, 1 glc) on average diffusion extracellular to periplasm (INULINtex)
   Chicory inulin [extracellular space] <=> Chicory inulin [periplasm]

187. Isobutyrate, 2-Methylpropanoate diffusion extracellular to periplasm (ISOBUTtex)
   Isobutyrate, 2-Methylpropanoate [extracellular space] <=> Isobutyrate, 2-Methylpropanoate [periplasm]

188. Isobutyrate transport via proton symport, periplasmatic (ISOBUTt2rpp)
   proton [periplasm] + Isobutyrate, 2-Methylpropanoate [periplasm] <=> proton [cytosol] + Isobutyrate, 2-Methylpropanoate [cytosol]

189. Isocaproate diffusion extracellular to periplasm (ISOCAPRtex)
   Isocaproate [extracellular space] <=> Isocaproate [periplasm]

190. Isocaproate transport via proton symport, periplasmatic (ISOCAPRt2rpp)
   proton [periplasm] + Isocaproate [periplasm] <=> proton [cytosol] + Isocaproate [cytosol]

191. Isovalerate, 3-Methylbutanoate diffusion extracellular to periplasm (ISOVALtex)
   Isovalerate, 3-Methylbutanoate [extracellular space] <=> Isovalerate, 3-Methylbutanoate [periplasm]

192. Isovalerate transport via proton symport, periplasmatic (ISOVALt2rpp)
   proton [periplasm] + Isovalerate, 3-Methylbutanoate [periplasm] <=> proton [cytosol] + Isovalerate, 3-Methylbutanoate [cytosol]

193. 3-Deoxy-D-manno-2-octulosonate diffusion extracellular to periplasm (KDOtex)
   3-Deoxy-D-manno-2-octulosonate [extracellular space] <=> 3-Deoxy-D-manno-2-octulosonate [periplasm]

194. Kestopentaose (4 fru, 1 glc inulin-type fructo-oligosaccharide) diffusion extracellular to periplasm (KESTOPTtex)
   Kestopentaose (4 fru, 1 glc inulin-type fructo-oligosaccharide) [extracellular space] <=> Kestopentaose (4 fru, 1 glc inulin-type fructo-oligosaccharide) [periplasm]

195. Kestotetraose (3 fru, 1 glc inulin-type fructo-oligosaccharide) diffusion extracellular to periplasm (KESTOTTRtex)
   Kestotetraose (3 fru, 1 glc inulin-type fructo-oligosaccharide) [extracellular space] <=> Kestotetraose (3 fru, 1 glc inulin-type fructo-oligosaccharide) [periplasm]

196. Kestose (2 fru, 1 glc inulin-type fructo-oligosaccharide) diffusion extracellular to periplasm (KESTOtex)
   Kestose (2 fru, 1 glc inulin-type fructo-oligosaccharide) [extracellular space] <=> Kestose (2 fru, 1 glc inulin-type fructo-oligosaccharide) [periplasm]

197. D-lactate diffusion extracellular to periplasm (LAC_Dtex)
   D-lactate [extracellular space] <=> D-lactate [periplasm]

198. D-Lactate Transport via Proton Symport, periplasmatic (D_LACt2pp)
   proton [periplasm] + D-lactate [periplasm] <=> proton [cytosol] + D-lactate [cytosol]

199. L-lactate diffusion extracellular to periplasm (LAC_Ltex)
   L-lactate [extracellular space] <=> L-lactate [periplasm]

200. L-Lactate Reversible Transport via Proton Symport, periplasmatic (L_LACt2rpp)
   proton [periplasm] + L-lactate [periplasm] <=> proton [cytosol] + L-lactate [cytosol]

201. Lactose diffusion extracellular to periplasm (LCTStex)
   Lactose [extracellular space] <=> Lactose [periplasm]

202. lactose transport via ABC system (import), periplasmatic (LCTSabcpp)
   ATP [cytosol] + Water [cytosol] + Lactose [periplasm] => ADP [cytosol] + proton [cytosol] + Lactose [cytosol] + hydrogenphosphate [cytosol]

203. L-leucine diffusion extracellular to periplasm (LEU_Ltex)
   L-leucine [extracellular space] <=> L-leucine [periplasm]

204. L-leucine reversible transport via proton symport, periplasmatic (LEUt2rpp)
   proton [periplasm] + L-leucine [periplasm] <=> proton [cytosol] + L-leucine [cytosol]

205. Levan, 1000 fructose units diffusion extracellular to periplasm (LEVAN1000tex)
   Levan, 1000 fructose units [extracellular space] <=> Levan, 1000 fructose units [periplasm]

206. Levanbiose diffusion extracellular to periplasm (LEVANBtex)
   Levanbiose [extracellular space] <=> Levanbiose [periplasm]

207. levanbiose transport, periplasmatic (LEVANB_ABCpp)
   ATP [cytosol] + Water [cytosol] + Levanbiose [periplasm] => ADP [cytosol] + proton [cytosol] + Levanbiose [cytosol] + hydrogenphosphate [cytosol]

208. Levantriose diffusion extracellular to periplasm (LEVANTTRtex)
   Levantriose [extracellular space] <=> Levantriose [periplasm]

209. Levantetraose diffusion extracellular to periplasm (LEVANTTTRtex)
   Levantetraose [extracellular space] <=> Levantetraose [periplasm]

210. L-lysine diffusion extracellular to periplasm (LYS_Ltex)
   L-lysine [extracellular space] <=> L-lysine [periplasm]

211. L-lysine transport out via proton antiport reversible, periplasmatic (LYSt3rpp)
   proton [periplasm] + L-lysine [cytosol] <=> proton [cytosol] + L-lysine [periplasm]

212. maltotriose diffusion extracellular to periplasm (MALTTRtex)
   maltotriose [extracellular space] <=> maltotriose [periplasm]

213. Maltotriose transport via ABC system, periplasmatic (MALTTRabcpp), EC 3.6.3
   ATP [cytosol] + Water [cytosol] + maltotriose [periplasm] => ADP [cytosol] + proton [cytosol] + maltotriose [cytosol] + hydrogenphosphate [cytosol]

214. Maltose diffusion extracellular to periplasm (MALTtex)
   Maltose [extracellular space] <=> Maltose [periplasm]

215. maltose transport via ABC system, periplasmatic (MALTabcpp), EC 3.6.3.19
   ATP [cytosol] + Water [cytosol] + Maltose [periplasm] => ADP [cytosol] + proton [cytosol] + Maltose [cytosol] + hydrogenphosphate [cytosol]

216. Alpha-mannan, yeast, has a MW of about 25000 (PMID: 5461381), equals ~ 140 mannose units. ID according to iMM904 diffusion extra... <Preview truncated at 128 characters> (MANNANtex)
   Alpha-mannan, yeast, has a MW of about 25000 (PMID: 5461381), equals ~ 140 mannose units. ID according to iMM904 [extracellular space] <=> Alpha-mannan, yeast, has a MW of about 25000 (PMID: 5461381), equals ~ 140 mannose units. ID according to iMM904 [periplasm]

217. mannotriose (beta-1,4) diffusion extracellular to periplasm (MANTRtex)
   mannotriose (beta-1,4) [extracellular space] <=> mannotriose (beta-1,4) [periplasm]

218. mannotriose transport via ABC transporter, periplasmatic (MANTRabcpp)
   ATP [cytosol] + Water [cytosol] + mannotriose (beta-1,4) [periplasm] => ADP [cytosol] + proton [cytosol] + mannotriose (beta-1,4) [cytosol] + hydrogenphosphate [cytosol]

219. D-Mannose diffusion extracellular to periplasm (MANtex)
   D-Mannose [extracellular space] <=> D-Mannose [periplasm]

220. mannose transport via ABC transporter, periplasmatic (MANabcpp)
   ATP [cytosol] + Water [cytosol] + D-Mannose [periplasm] => ADP [cytosol] + proton [cytosol] + D-Mannose [cytosol] + hydrogenphosphate [cytosol]

221. Melibiose diffusion extracellular to periplasm (MELIBtex)
   Melibiose [extracellular space] <=> Melibiose [periplasm]

222. melibiose transport via ABC system (import), periplasmatic (MELIBabcpp)
   ATP [cytosol] + Water [cytosol] + Melibiose [periplasm] => ADP [cytosol] + proton [cytosol] + Melibiose [cytosol] + hydrogenphosphate [cytosol]

223. methanol diffusion extracellular to periplasm (MEOHtex)
   methanol [extracellular space] <=> methanol [periplasm]

224. Methanol Diffusion, periplasmatic (MEOHt2pp)
   methanol [periplasm] <=> methanol [cytosol]

225. L-methionine diffusion extracellular to periplasm (MET_Ltex)
   L-methionine [extracellular space] <=> L-methionine [periplasm]

226. magnesium diffusion extracellular to periplasm (MG2tex)
   magnesium [extracellular space] <=> magnesium [periplasm]

227. magnesium transport via ABC system, periplasmatic (MG2abcpp)
   ATP [cytosol] + Water [cytosol] + magnesium [periplasm] => ADP [cytosol] + proton [cytosol] + magnesium [cytosol] + hydrogenphosphate [cytosol]

228. magnesium transport in/out via permease (no H+), periplasmatic (MGt5pp)
   magnesium [cytosol] <=> magnesium [periplasm]

229. Mn2+ diffusion extracellular to periplasm (MN2tex)
   Mn2+ [extracellular space] <=> Mn2+ [periplasm]

230. manganese transport in via proton symport, periplasmatic (MNt2pp)
   proton [periplasm] + Mn2+ [periplasm] => proton [cytosol] + Mn2+ [cytosol]

231. Sodium diffusion extracellular to periplasm (NA1tex)
   Sodium [extracellular space] <=> Sodium [periplasm]

232. Sodium Proton Antiporter (H:Na Is 1:1), periplasmatic (NAt3_1pp)
   proton [periplasm] + Sodium [cytosol] <=> proton [cytosol] + Sodium [periplasm]

233. Transport of Ammonium ion, periplasmatic (NH4tbpp)
   Ammonium [periplasm] <=> Ammonium [cytosol]

234. Ammonium diffusion extracellular to periplasm (NH4tex)
   Ammonium [extracellular space] <=> Ammonium [periplasm]

235. O2 transport in via diffusion, periplasmatic (O2t5ipp)
   O2 [periplasm] => O2 [cytosol]

236. O2 diffusion extracellular to periplasm (O2tex)
   O2 [extracellular space] <=> O2 [periplasm]

237. octadecanoate (n-C18:0) diffusion extracellular to periplasm (OCDCAtex)
   octadecanoate (n-C18:0) [extracellular space] <=> octadecanoate (n-C18:0) [periplasm]

238. Octadecanoate transport via proton symport, periplasmatic (OCDCAt2pp)
   proton [periplasm] + octadecanoate (n-C18:0) [periplasm] => proton [cytosol] + octadecanoate (n-C18:0) [cytosol]

239. phenylacetate diffusion extracellular to periplasm (PACtex)
   phenylacetate [extracellular space] <=> phenylacetate [periplasm]

240. phenylacetate transport in via proton symporter, periplasmatic (PACt2rpp)
   proton [periplasm] + phenylacetate [periplasm] <=> proton [cytosol] + phenylacetate [cytosol]

241. Lead diffusion extracellular to periplasm (PBtex)
   Lead [extracellular space] <=> Lead [periplasm]

242. Lead (Pb+2) ABC transporter, periplasmatic (PBtpp)
   ATP [cytosol] + Water [cytosol] + Lead [cytosol] => ADP [cytosol] + proton [cytosol] + Lead [periplasm] + hydrogenphosphate [cytosol]

243. pectins diffusion extracellular to periplasm (PECTtex)
   pectins [extracellular space] <=> pectins [periplasm]

244. Protoheme diffusion extracellular to periplasm (PHEMEtex)
   Protoheme [extracellular space] <=> Protoheme [periplasm]

245. Heme transport via ABC system, periplasmatic (HEMEtipp)
   ATP [cytosol] + Water [cytosol] + Protoheme [periplasm] => ADP [cytosol] + proton [cytosol] + Protoheme [cytosol] + hydrogenphosphate [cytosol]

246. L-phenylalanine diffusion extracellular to periplasm (PHE_Ltex)
   L-phenylalanine [extracellular space] <=> L-phenylalanine [periplasm]

247. L-phenylalanine reversible transport via proton symport, periplasmatic (PHEt2rpp)
   proton [periplasm] + L-phenylalanine [periplasm] <=> proton [cytosol] + L-phenylalanine [cytosol]

248. phosphate transport via ABC system, periplasmatic (PIabcpp)
   ATP [cytosol] + Water [cytosol] + hydrogenphosphate [periplasm] => ADP [cytosol] + proton [cytosol] + 2 hydrogenphosphate [cytosol]

249. PIt6b irreversible, periplasmatic (PIt6bipp)
   proton [periplasm] + hydrogenphosphate [periplasm] => proton [cytosol] + hydrogenphosphate [cytosol]

250. PIt7ir, periplasmatic (PIt7irpp)
   3 Sodium [periplasm] + hydrogenphosphate [periplasm] => 3 Sodium [cytosol] + hydrogenphosphate [cytosol]

251. hydrogenphosphate diffusion extracellular to periplasm (PItex)
   hydrogenphosphate [extracellular space] <=> hydrogenphosphate [periplasm]

252. Propionate transport via proton symport reversible, periplasmatic (PPAt2rpp)
   proton [cytosol] + Propionate [cytosol] <=> proton [periplasm] + Propionate [periplasm]

253. propionate diffusion extracellular to periplasm (PPAtex)
   Propionate [extracellular space] <=> Propionate [periplasm]

254. Diphosphate export via proton symport, periplasmatic (PPIt2epp)
   proton [cytosol] + Diphosphate [cytosol] => proton [periplasm] + Diphosphate [periplasm]

255. Diphosphate diffusion extracellular to periplasm (PPItex)
   Diphosphate [extracellular space] <=> Diphosphate [periplasm]

256. L-proline diffusion extracellular to periplasm (PRO_Ltex)
   L-proline [extracellular space] <=> L-proline [periplasm]

257. proline transporter, periplasmatic (PROt4rpp)
   Sodium [periplasm] + L-proline [periplasm] <=> Sodium [cytosol] + L-proline [cytosol]

258. D-Psicose diffusion extracellular to periplasm (PSICS_Dtex)
   D-Psicose [extracellular space] <=> D-Psicose [periplasm]

259. D-Psicose transport via ABC system, periplasmatic (PSICSabcpp)
   ATP [cytosol] + Water [cytosol] + D-Psicose [periplasm] => ADP [cytosol] + proton [cytosol] + hydrogenphosphate [cytosol] + D-Psicose [cytosol]

260. Putrescine diffusion extracellular to periplasm (PTRCtex)
   Putrescine [extracellular space] <=> Putrescine [periplasm]

261. Putrescine-ABC transport, periplasmatic (PTRCabcpp), EC 3.6.3.31
   ATP [cytosol] + Water [cytosol] + Putrescine [periplasm] => ADP [cytosol] + proton [cytosol] + hydrogenphosphate [cytosol] + Putrescine [cytosol]

262. pullulan (n=1200 repeat units, alpha-1,4 and alph-1,6 bounds) diffusion extracellular to periplasm (PULLULAN1200tex)
   pullulan (n=1200 repeat units, alpha-1,4 and alph-1,6 bounds) [extracellular space] <=> pullulan (n=1200 repeat units, alpha-1,4 and alph-1,6 bounds) [periplasm]

263. pyruvate diffusion extracellular to periplasm (PYRtex)
   Pyruvate [extracellular space] <=> Pyruvate [periplasm]

264. Raffinose diffusion extracellular to periplasm (RAFFINtex)
   Raffinose [extracellular space] <=> Raffinose [periplasm]

265. raffinose transport via ABC system (import), periplasmatic (RAFFabcpp)
   ATP [cytosol] + Water [cytosol] + Raffinose [periplasm] => ADP [cytosol] + proton [cytosol] + hydrogenphosphate [cytosol] + Raffinose [cytosol]

266. Wine rhamnogalacturonan II transport extracellular to periplasmatic (RHAMNOGALURIItex)
   Wine rhamnogalacturonan II, MW ~ 5-10 kDa, 37% galur, 16% rmn, 3% fuc-L, 11% arab-L, 6% gal, 5% glcur, 4% 2omfuc, 3% 2omxyl, 6% ... <Preview truncated at 128 characters> [extracellular space] <=> Wine rhamnogalacturonan II, MW ~ 5-10 kDa, 37% galur, 16% rmn, 3% fuc-L, 11% arab-L, 6% gal, 5% glcur, 4% 2omfuc, 3% 2omxyl, 6% ... <Preview truncated at 128 characters> [periplasm]

267. Potato rhamnogalacturonan I transport extracellular to periplasmatic (RHAMNOGALURItex)
   Potato rhamnogalacturonan I, MW assumed ~200000, 62 galur, 20 rmn, 12 gal, 3 arab-L, 1 xyl-D (www.megazyme.com, PMID: 16661590) [extracellular space] <=> Potato rhamnogalacturonan I, MW assumed ~200000, 62 galur, 20 rmn, 12 gal, 3 arab-L, 1 xyl-D (www.megazyme.com, PMID: 16661590) [periplasm]

268. D-ribose diffusion extracellular to periplasm (RIB_Dtex)
   D-ribose [extracellular space] <=> D-ribose [periplasm]

269. D-ribose transport via ABC system, periplasmatic (RIBabcpp), EC 3.6.3.17
   ATP [cytosol] + Water [cytosol] + D-ribose [periplasm] => ADP [cytosol] + proton [cytosol] + hydrogenphosphate [cytosol] + D-ribose [cytosol]

270. L-Rhamnose diffusion extracellular to periplasm (RMNtex)
   L-Rhamnose [extracellular space] <=> L-Rhamnose [periplasm]

271. L-rhamnose transport via proton symport, periplasmatic (RMNt2pp)
   proton [periplasm] + L-Rhamnose [periplasm] <=> proton [cytosol] + L-Rhamnose [cytosol]

272. L-serine diffusion extracellular to periplasm (SER_Ltex)
   L-serine [extracellular space] <=> L-serine [periplasm]

273. L-serine reversible transport via proton symport, periplasmatic (SERt2rpp)
   proton [periplasm] + L-serine [periplasm] <=> proton [cytosol] + L-serine [cytosol]

274. protein-linked serine or threonine residue (O-glycosylation site) diffusion extracellular to periplasm (SER_THRtex)
   protein-linked serine or threonine residue (O-glycosylation site) [extracellular space] <=> protein-linked serine or threonine residue (O-glycosylation site) [periplasm]

275. sulfate diffusion extracellular to periplasm (SO4tex)
   sulfate [extracellular space] <=> sulfate [periplasm]

276. sulfate transport in via proton symport, periplasmatic (SO4t2pp)
   proton [periplasm] + sulfate [periplasm] <=> proton [cytosol] + sulfate [cytosol]

277. Spermidine diffusion extracellular to periplasm (SPMDtex)
   Spermidine [extracellular space] <=> Spermidine [periplasm]

278. spermidine transport via ABC system, periplasmatic (SPMDabcpp), EC 3.6.3.31
   ATP [cytosol] + Water [cytosol] + Spermidine [periplasm] => ADP [cytosol] + proton [cytosol] + hydrogenphosphate [cytosol] + Spermidine [cytosol]

279. sialyl-Tn antigen diffusion extracellular to periplasm (STN_ANTIGENtex)
   sialyl-Tn antigen [extracellular space] <=> sialyl-Tn antigen [periplasm]

280. starch, structure 1 (1,6-{7[1,4-Glc], 4[1,4-Glc]}) diffusion extracellular to periplasm (STRCH1tex)
   starch, structure 1 (1,6-{7[1,4-Glc], 4[1,4-Glc]}) [extracellular space] <=> starch, structure 1 (1,6-{7[1,4-Glc], 4[1,4-Glc]}) [periplasm]

281. starch, structure 2 (1,6-{2[1,4-Glc], [1,4-Glc]}) diffusion extracellular to periplasm (STRCH2tex)
   starch, structure 2 (1,6-{2[1,4-Glc], [1,4-Glc]}) [extracellular space] <=> starch, structure 2 (1,6-{2[1,4-Glc], [1,4-Glc]}) [periplasm]

282. Stachyose diffusion extracellular to periplasm (STYStex)
   Stachyose [extracellular space] <=> Stachyose [periplasm]

283. stachyose transport via ABC system (import), periplasmatic (STYSabcpp)
   ATP [cytosol] + Water [cytosol] + Stachyose [periplasm] => ADP [cytosol] + proton [cytosol] + hydrogenphosphate [cytosol] + Stachyose [cytosol]

284. sialyl-T antigen diffusion extracellular to periplasm (ST_ANTIGENtex)
   sialyl-T antigen [extracellular space] <=> sialyl-T antigen [periplasm]

285. Succinate diffusion extracellular to periplasm (SUCCtex)
   Succinate [extracellular space] <=> Succinate [periplasm]

286. succinate transport via proton symport, periplasmatic (SUCCt2rpp)
   proton [periplasm] + Succinate [periplasm] <=> proton [cytosol] + Succinate [cytosol]

287. Sucrose diffusion extracellular to periplasm (SUCRtex)
   Sucrose [extracellular space] <=> Sucrose [periplasm]

288. sucrose transport in via proton symport, periplasmatic (SUCRt2pp)
   proton [periplasm] + Sucrose [periplasm] => proton [cytosol] + Sucrose [cytosol]

289. Thymidine diffusion extracellular to periplasm (THYMDtex)
   Thymidine [extracellular space] <=> Thymidine [periplasm]

290. Thymidine Transport in via Proton Symport Reversible, periplasmatic (THMDt2rpp)
   proton [periplasm] + Thymidine [periplasm] <=> proton [cytosol] + Thymidine [cytosol]

291. Tn antigen diffusion extracellular to periplasm (TN_ANTIGENtex)
   Tn antigen [extracellular space] <=> Tn antigen [periplasm]

292. Trehalose diffusion extracellular to periplasm (TREtex)
   Trehalose [extracellular space] <=> Trehalose [periplasm]

293. trehalose  transport via ABC system, periplasmatic (TREabcpp)
   ATP [cytosol] + Water [cytosol] + Trehalose [periplasm] => ADP [cytosol] + proton [cytosol] + hydrogenphosphate [cytosol] + Trehalose [cytosol]

294. L-tryptophan diffusion extracellular to periplasm (TRP_Ltex)
   L-tryptophan [extracellular space] <=> L-tryptophan [periplasm]

295. L-tryptophan reversible transport via proton symport, periplasmatic (TRPt2rpp)
   proton [periplasm] + L-tryptophan [periplasm] <=> proton [cytosol] + L-tryptophan [cytosol]

296. thiosulfate(2-) diffusion extracellular to periplasm (TSULtex)
   thiosulfate(2-) [extracellular space] <=> thiosulfate(2-) [periplasm]

297. thiosulfate transport via ABC system, periplasmatic (TSULabcpp), EC 3.6.3.25
   ATP [cytosol] + Water [cytosol] + thiosulfate(2-) [periplasm] => ADP [cytosol] + proton [cytosol] + hydrogenphosphate [cytosol] + thiosulfate(2-) [cytosol]

298. tetradecanoate (n-C14:0) diffusion extracellular to periplasm (TTDCAtex)
   tetradecanoate (n-C14:0) [extracellular space] <=> tetradecanoate (n-C14:0) [periplasm]

299. Tetradecanoate transport via proton symport, periplasmatic (TTDCAt2pp)
   proton [periplasm] + tetradecanoate (n-C14:0) [periplasm] => proton [cytosol] + tetradecanoate (n-C14:0) [cytosol]

300. Tyr-194 of apo-glycogenin protein (primer for glycogen synthesis) diffusion extracellular to periplasm (TYR_GGNtex)
   Tyr-194 of apo-glycogenin protein (primer for glycogen synthesis) [extracellular space] <=> Tyr-194 of apo-glycogenin protein (primer for glycogen synthesis) [periplasm]

301. T antigen (core 1) diffusion extracellular to periplasm (T_ANTIGENtex)
   T antigen (core 1) [extracellular space] <=> T antigen (core 1) [periplasm]

302. uracil diffusion extracellular to periplasm (URAtex)
   uracil [extracellular space] <=> uracil [periplasm]

303. uracil transport in via proton symport, periplasmatic (URAt2pp)
   proton [periplasm] + uracil [periplasm] => proton [cytosol] + uracil [cytosol]

304. Urea diffusion extracellular to periplasm (UREAtex)
   Urea [extracellular space] <=> Urea [periplasm]

305. Urea Transport via Facilitate Diffusion, periplasmatic (UREAtpp)
   Urea [periplasm] <=> Urea [cytosol]

306. Uridine diffusion extracellular to periplasm (URItex)
   Uridine [extracellular space] <=> Uridine [periplasm]

307. Uridine Transport in via Proton Symport Reversible, periplasmatic (URIt2rpp)
   proton [periplasm] + Uridine [periplasm] <=> proton [cytosol] + Uridine [cytosol]

308. L-valine diffusion extracellular to periplasm (VAL_Ltex)
   L-valine [extracellular space] <=> L-valine [periplasm]

309. L-valine reversible transport via proton symport, periplasmatic (VALt2rpp)
   proton [periplasm] + L-valine [periplasm] <=> proton [cytosol] + L-valine [cytosol]

310. Xanthine diffusion extracellular to periplasm (XANtex)
   Xanthine [extracellular space] <=> Xanthine [periplasm]

311. xanthine transport in via proton symport, periplasmatic (XANt2pp)
   proton [periplasm] + Xanthine [periplasm] => proton [cytosol] + Xanthine [cytosol]

312. Xylooligosaccharide, xylotetraose diffusion extracellular to periplasm (XYLOTTRtex)
   Xylooligosaccharide, xylotetraose [extracellular space] <=> Xylooligosaccharide, xylotetraose [periplasm]

313. Xylotetraose transport via ABC system, periplasmatic (XYLOTTRabcpp)
   ATP [cytosol] + Water [cytosol] + Xylooligosaccharide, xylotetraose [periplasm] => ADP [cytosol] + proton [cytosol] + hydrogenphosphate [cytosol] + Xylooligosaccharide, xylotetraose [cytosol]

314. aldehydo-D-xylose diffusion extracellular to periplasm (XYL_Dtex)
   aldehydo-D-xylose [extracellular space] <=> aldehydo-D-xylose [periplasm]

315. D-xylose transport via ABC system, periplasmatic (XYLabcpp)
   ATP [cytosol] + Water [cytosol] + aldehydo-D-xylose [periplasm] => ADP [cytosol] + proton [cytosol] + hydrogenphosphate [cytosol] + aldehydo-D-xylose [cytosol]

316. D-Xylose Reversible Transport, periplasmatic (XYLtpp)
   aldehydo-D-xylose [periplasm] <=> aldehydo-D-xylose [cytosol]